Organism: Rhodobacter sphaeroides 2.4.1
Source: GCF_000012905Cyc 28.1 (computationally predicted pathway/genome database)

Reactions in order:
1. chitin + H2O => 2 chitodextrin (EC 3.2.1.14)
   no enzyme is linked to this step in the database
2. a chitodextrin [out] => a chitodextrin [in]
   no enzyme is linked to this step in the database
3. a chitodextrin + n H2O => n N,N'-diacetylchitobiose + N,N',N''-triacetylchitotriose (EC 3.2.1.202)
   no enzyme is linked to this step in the database
4. N,N',N''-triacetylchitotriose + H2O => N,N'-diacetylchitobiose + N-acetyl-D-glucosamine (EC 3.2.1.52)
   enzyme: Putative Glycoside hydrolase, encoded by RSP_2941
5. N,N'-diacetylchitobiose + H2O => 2 N-acetyl-D-glucosamine (EC 3.2.1.52)
   enzyme: Putative Glycoside hydrolase, encoded by RSP_2941
   follows step 3

Genes (1): RSP_2941

This is the pathway chitin degradation II (Vibrio)

Identifier: PWY-6902
Pathway class: Chitin Degradation; Glycan Pathways
Evidence: computational
